# Fatty acid degradation - Aegilops tauschii (wheat D)
KEGG pathway ats00071
Organism: Aegilops tauschii (wheat D) (Eukaryotes > Plants > Monocots > Grass family)
Genes are placed on KEGG's reference pathway by orthology. The organism may not use every step.
Class: Metabolism > Lipid metabolism

beta-Oxidation (module M00087, complete in this genome):
(1) Palmitoyl-CoA => trans-Hexadec-2-enoyl-CoA. Palmitoyl-CoA + FAD <=> trans-Hexadec-2-enoyl-CoA + FADH2 (R01279, EC 1.3.3.6, 1.3.8.7). Catalysed by acyl-CoA oxidase: 109732666, 109747304, 109748134, 109748989, 109750750; acyl-CoA dehydrogenase: 109781256.
(2) trans-Hexadec-2-enoyl-CoA <=> (S)-3-Hydroxyhexadecanoyl-CoA. (S)-3-Hydroxyhexadecanoyl-CoA <=> trans-Hexadec-2-enoyl-CoA + H2O (R04738, EC 4.2.1.17). Catalysed by enoyl-CoA hydratase: 109731902; enoyl-CoA hydratase/3-hydroxyacyl-CoA dehydrogenase: 109733511, 109739968, 109751016, 109760663, 109773312.
(3) (S)-3-Hydroxyhexadecanoyl-CoA <=> 3-Oxopalmitoyl-CoA. (S)-3-Hydroxyhexadecanoyl-CoA + NAD+ <=> 3-Oxopalmitoyl-CoA + NADH + H+ (R04737, EC 1.1.1.211, 1.1.1.35). Catalysed by enoyl-CoA hydratase/3-hydroxyacyl-CoA dehydrogenase: 109733511, 109739968, 109751016, 109760663, 109773312.
(4) 3-Oxopalmitoyl-CoA <=> Tetradecanoyl-CoA + Acetyl-CoA. Tetradecanoyl-CoA + Acetyl-CoA <=> CoA + 3-Oxopalmitoyl-CoA (R03991, EC 2.3.1.16). Catalysed by acetyl-CoA acyltransferase 1: 109779883, 109787002.
(5) Tetradecanoyl-CoA => trans-Tetradec-2-enoyl-CoA. Tetradecanoyl-CoA + FAD <=> trans-Tetradec-2-enoyl-CoA + FADH2 (R03990, EC 1.3.3.6, 1.3.8.7). Catalysed by acyl-CoA oxidase: 109732666, 109747304, 109748134, 109748989, 109750750; acyl-CoA dehydrogenase: 109781256.
(6) trans-Tetradec-2-enoyl-CoA <=> (S)-3-Hydroxytetradecanoyl-CoA. (S)-3-Hydroxytetradecanoyl-CoA <=> trans-Tetradec-2-enoyl-CoA + H2O (R04740, EC 4.2.1.17). Catalysed by enoyl-CoA hydratase: 109731902; enoyl-CoA hydratase/3-hydroxyacyl-CoA dehydrogenase: 109733511, 109739968, 109751016, 109760663, 109773312.
(7) (S)-3-Hydroxytetradecanoyl-CoA <=> 3-Oxotetradecanoyl-CoA. (S)-3-Hydroxytetradecanoyl-CoA + NAD+ <=> 3-Oxotetradecanoyl-CoA + NADH (R04739, EC 1.1.1.211, 1.1.1.35). Catalysed by enoyl-CoA hydratase/3-hydroxyacyl-CoA dehydrogenase: 109733511, 109739968, 109751016, 109760663, 109773312.
(8) 3-Oxotetradecanoyl-CoA <=> Lauroyl-CoA + Acetyl-CoA. Lauroyl-CoA + Acetyl-CoA <=> CoA + 3-Oxotetradecanoyl-CoA (R03858, EC 2.3.1.16). Catalysed by acetyl-CoA acyltransferase 1: 109779883, 109787002.
(9) Lauroyl-CoA => 2-trans-Dodecenoyl-CoA. Lauroyl-CoA + FAD <=> 2-trans-Dodecenoyl-CoA + FADH2 (R03857, EC 1.3.3.6, 1.3.8.7). Catalysed by acyl-CoA oxidase: 109732666, 109747304, 109748134, 109748989, 109750750; acyl-CoA dehydrogenase: 109781256.
(10) 2-trans-Dodecenoyl-CoA <=> (S)-3-Hydroxydodecanoyl-CoA. (S)-3-Hydroxydodecanoyl-CoA <=> 2-trans-Dodecenoyl-CoA + H2O (R04170, EC 4.2.1.17). Catalysed by enoyl-CoA hydratase: 109731902; enoyl-CoA hydratase/3-hydroxyacyl-CoA dehydrogenase: 109733511, 109739968, 109751016, 109760663, 109773312.
(11) (S)-3-Hydroxydodecanoyl-CoA <=> 3-Oxododecanoyl-CoA. (S)-3-Hydroxydodecanoyl-CoA + NAD+ <=> 3-Oxododecanoyl-CoA + NADH + H+ (R04741, EC 1.1.1.211, 1.1.1.35). Catalysed by enoyl-CoA hydratase/3-hydroxyacyl-CoA dehydrogenase: 109733511, 109739968, 109751016, 109760663, 109773312.
(12) 3-Oxododecanoyl-CoA <=> Decanoyl-CoA + Acetyl-CoA. Decanoyl-CoA + Acetyl-CoA <=> CoA + 3-Oxododecanoyl-CoA (R04742, EC 2.3.1.16). Catalysed by acetyl-CoA acyltransferase 1: 109779883, 109787002.
(13) Decanoyl-CoA => trans-Dec-2-enoyl-CoA. Decanoyl-CoA + FAD <=> trans-Dec-2-enoyl-CoA + FADH2 (R04754, EC 1.3.3.6, 1.3.8.7). Catalysed by acyl-CoA oxidase: 109732666, 109747304, 109748134, 109748989, 109750750; acyl-CoA dehydrogenase: 109781256.
(14) trans-Dec-2-enoyl-CoA <=> (S)-Hydroxydecanoyl-CoA. (S)-Hydroxydecanoyl-CoA <=> trans-Dec-2-enoyl-CoA + H2O (R04744, EC 4.2.1.17). Catalysed by enoyl-CoA hydratase: 109731902; enoyl-CoA hydratase/3-hydroxyacyl-CoA dehydrogenase: 109733511, 109739968, 109751016, 109760663, 109773312.
(15) (S)-Hydroxydecanoyl-CoA <=> 3-Oxodecanoyl-CoA. (S)-Hydroxydecanoyl-CoA + NAD+ <=> 3-Oxodecanoyl-CoA + NADH + H+ (R04743, EC 1.1.1.211, 1.1.1.35). Catalysed by enoyl-CoA hydratase/3-hydroxyacyl-CoA dehydrogenase: 109733511, 109739968, 109751016, 109760663, 109773312.
(16) 3-Oxodecanoyl-CoA <=> Octanoyl-CoA + Acetyl-CoA. Octanoyl-CoA + Acetyl-CoA <=> CoA + 3-Oxodecanoyl-CoA (R03778, EC 2.3.1.16). Catalysed by acetyl-CoA acyltransferase 1: 109779883, 109787002.
(17) Octanoyl-CoA => trans-Oct-2-enoyl-CoA. Octanoyl-CoA + FAD <=> trans-Oct-2-enoyl-CoA + FADH2 (R03777, EC 1.3.3.6, 1.3.8.7). Catalysed by acyl-CoA oxidase: 109732666, 109747304, 109748134, 109748989, 109750750; acyl-CoA dehydrogenase: 109781256.
(18) trans-Oct-2-enoyl-CoA <=> (S)-3-Hydroxyoctanoyl-CoA. (S)-3-Hydroxyoctanoyl-CoA <=> trans-Oct-2-enoyl-CoA + H2O (R04746, EC 4.2.1.17). Catalysed by enoyl-CoA hydratase: 109731902; enoyl-CoA hydratase/3-hydroxyacyl-CoA dehydrogenase: 109733511, 109739968, 109751016, 109760663, 109773312.
(19) (S)-3-Hydroxyoctanoyl-CoA <=> 3-Oxooctanoyl-CoA. (S)-3-Hydroxyoctanoyl-CoA + NAD+ <=> 3-Oxooctanoyl-CoA + NADH + H+ (R04745, EC 1.1.1.211, 1.1.1.35). Catalysed by enoyl-CoA hydratase/3-hydroxyacyl-CoA dehydrogenase: 109733511, 109739968, 109751016, 109760663, 109773312.
(20) 3-Oxooctanoyl-CoA <=> Hexanoyl-CoA + Acetyl-CoA. Hexanoyl-CoA + Acetyl-CoA <=> CoA + 3-Oxooctanoyl-CoA (R04747, EC 2.3.1.16). Catalysed by acetyl-CoA acyltransferase 1: 109779883, 109787002.
(21) Hexanoyl-CoA => trans-Hex-2-enoyl-CoA. Hexanoyl-CoA + FAD <=> trans-Hex-2-enoyl-CoA + FADH2 (R04751, EC 1.3.3.6, 1.3.8.7). Catalysed by acyl-CoA oxidase: 109732666, 109747304, 109748134, 109748989, 109750750; acyl-CoA dehydrogenase: 109781256.
(22) trans-Hex-2-enoyl-CoA <=> (S)-Hydroxyhexanoyl-CoA. (S)-Hydroxyhexanoyl-CoA <=> trans-Hex-2-enoyl-CoA + H2O (R04749, EC 4.2.1.17). Catalysed by enoyl-CoA hydratase: 109731902; enoyl-CoA hydratase/3-hydroxyacyl-CoA dehydrogenase: 109733511, 109739968, 109751016, 109760663, 109773312.
(23) (S)-Hydroxyhexanoyl-CoA <=> 3-Oxohexanoyl-CoA. (S)-Hydroxyhexanoyl-CoA + NAD+ <=> 3-Oxohexanoyl-CoA + NADH + H+ (R04748, EC 1.1.1.211, 1.1.1.35). Catalysed by enoyl-CoA hydratase/3-hydroxyacyl-CoA dehydrogenase: 109733511, 109739968, 109751016, 109760663, 109773312.
(24) 3-Oxohexanoyl-CoA <=> Butanoyl-CoA + Acetyl-CoA. Acetyl-CoA + Butanoyl-CoA <=> CoA + 3-Oxohexanoyl-CoA (R01177, EC 2.3.1.16, 2.3.1.9). Catalysed by acetyl-CoA C-acetyltransferase: 109773894, 109780467, 120976325; acetyl-CoA acyltransferase 1: 109779883, 109787002.
(25) Butanoyl-CoA => Crotonoyl-CoA. Butanoyl-CoA + FAD <=> FADH2 + Crotonoyl-CoA (R01175, EC 1.3.3.6, 1.3.8.7). Catalysed by acyl-CoA oxidase: 109732666, 109747304, 109748134, 109748989, 109750750; acyl-CoA dehydrogenase: 109781256.
(26) Crotonoyl-CoA <=> (S)-3-Hydroxybutanoyl-CoA. (S)-3-Hydroxybutanoyl-CoA <=> Crotonoyl-CoA + H2O (R03026, EC 4.2.1.17). Catalysed by enoyl-CoA hydratase: 109731902; enoyl-CoA hydratase/3-hydroxyacyl-CoA dehydrogenase: 109733511, 109739968, 109751016, 109760663, 109773312.
(27) (S)-3-Hydroxybutanoyl-CoA <=> Acetoacetyl-CoA. (S)-3-Hydroxybutanoyl-CoA + NAD+ <=> Acetoacetyl-CoA + NADH + H+ (R01975, EC 1.1.1.35). Catalysed by enoyl-CoA hydratase/3-hydroxyacyl-CoA dehydrogenase: 109733511, 109739968, 109751016, 109760663, 109773312.
(28) Acetoacetyl-CoA <=> Acetyl-CoA. 2 Acetyl-CoA <=> CoA + Acetoacetyl-CoA (R00238, EC 2.3.1.16, 2.3.1.9). Catalysed by acetyl-CoA C-acetyltransferase: 109773894, 109780467, 120976325; acetyl-CoA acyltransferase 1: 109779883, 109787002.

Further reactions:
  Hexadecanoic acid <=> Palmitoyl-CoA. ATP + Hexadecanoic acid + CoA <=> AMP + Palmitoyl-CoA + Diphosphate (R01280, EC 6.2.1.3). Catalysed by long-chain-fatty-acid---CoA ligase: 109736138, 109736139, 109739555, 109741381, 109753022, 109759520, 109760892, 109763519, 109772725, 109774792, 109779749, 109779770.
  cis,cis-3,6-Dodecadienoyl-CoA <=> trans,cis-Lauro-2,6-dienoyl-CoA (R04756, EC 5.3.3.8). Catalysed by Delta3-Delta2-enoyl-CoA isomerase: 109746110, 109746122, 109769467, 109775807.
  Primary alcohol <=> Aldehyde. Primary alcohol + NAD+ <=> Aldehyde + NADH + H+ (R00623, EC 1.1.1.1). Catalysed by alcohol dehydrogenase: 109731805, 109772750; S-(hydroxymethyl)glutathione dehydrogenase / alcohol dehydrogenase: 109734537, 109756018, 109779034, 109784312; alcohol dehydrogenase class-P: 109760745, 109760746, 109760747, 109770107, 109781498.
  Aldehyde <=> Fatty acid. Aldehyde + NAD+ + H2O <=> Fatty acid + NADH + H+ (R00631, EC 1.2.1.3). Catalysed by aldehyde dehydrogenase (NAD+): 109736031, 109739528, 109740989, 109749016, 109760664, 109769924, 109785193; aldehyde dehydrogenase family 7 member A1: 109774117.
  Fatty acid => omega-Hydroxy fatty acid. Fatty acid + Oxygen + [Reduced NADPH---hemoprotein reductase] <=> omega-Hydroxy fatty acid + [Oxidized NADPH---hemoprotein reductase] + H2O (R01348, EC 1.14.14.80). Catalysed by long-chain fatty acid omega-monooxygenase: 109760513; long-chain fatty acid omega-monooxygenase: 109749609.

Compounds on the reference map, across all species:
CoA; Acetyl-CoA; Aldehyde; Butanoyl-CoA; Palmitoyl-CoA; Fatty acid; Primary alcohol; Acyl-carrier protein; Hexadecanoic acid; Acetoacetyl-CoA; Reduced rubredoxin; Oxidized rubredoxin; Glutarate; Hexadecanal; Glutaryl-CoA; Long-chain fatty acid; 1-Hexadecanol; Crotonoyl-CoA; (S)-3-Hydroxybutanoyl-CoA; Alkane; Lauroyl-CoA; Octanoyl-CoA; Tetradecanoyl-CoA; L-Palmitoylcarnitine; 2-trans-Dodecenoyl-CoA; omega-Hydroxy fatty acid; (R)-3-Hydroxybutanoyl-CoA; alpha-Hydroxy fatty acid; (S)-3-Hydroxyhexadecanoyl-CoA; 3-Oxopalmitoyl-CoA; (S)-3-Hydroxytetradecanoyl-CoA; 3-Oxotetradecanoyl-CoA; (S)-3-Hydroxydodecanoyl-CoA; 3-Oxododecanoyl-CoA; (S)-Hydroxydecanoyl-CoA; 3-Oxodecanoyl-CoA; (S)-3-Hydroxyoctanoyl-CoA; 3-Oxooctanoyl-CoA; (S)-Hydroxyhexanoyl-CoA; 3-Oxohexanoyl-CoA; Hexanoyl-CoA; trans-Hex-2-enoyl-CoA; trans-Hexadec-2-enoyl-CoA; trans-Tetradec-2-enoyl-CoA; Decanoyl-CoA; trans-Dec-2-enoyl-CoA; trans-Oct-2-enoyl-CoA; trans,cis-Lauro-2,6-dienoyl-CoA; cis,cis-3,6-Dodecadienoyl-CoA; Long-chain acyl-[acyl-carrier protein]

Modules complete in this genome:
  beta-Oxidation, acyl-CoA synthesis (M00086)
  beta-Oxidation (M00087)

Related pathways:
  Citrate cycle (TCA cycle); Fatty acid biosynthesis; Fatty acid elongation; Glycerolipid metabolism; Glyoxylate and dicarboxylate metabolism; Butanoate metabolism
